A KEGG organism pathway
Organism: Mycobacterium simiae (Prokaryotes > Bacteria > Actinomycetota > Mycobacterium)
Derived from the reference map by orthology, which does not show that the pathway is active here.

Reactions:
- Cholesterol => Cholest-4-en-3-one. Cholesterol + Oxygen <=> Cholest-4-en-3-one + Hydrogen peroxide (R01459, EC 1.1.3.6). Catalysed by cholesterol oxidase: choD (MSIM_14610).
- Cholest-4-en-3-one => Delta4-Dafachronic acid. Cholest-4-en-3-one + 6 Reduced ferredoxin + 6 H+ + 3 Oxygen <=> Delta4-Dafachronic acid + 6 Oxidized ferredoxin + 4 H2O (R11357, EC 1.14.15.29). Catalysed by cholest-4-en-3-one 26-monooxygenase: MSIM_21650, MSIM_29340, MSIM_43540, MSIM_50820.
- Androstenedione => Androsta-1,4-diene-3,17-dione. Androstenedione + Acceptor <=> Androsta-1,4-diene-3,17-dione + Reduced acceptor (R09884, EC 1.3.99.4). Catalysed by 3-oxosteroid 1-dehydrogenase: MSIM_13580, MSIM_29420, MSIM_31540, MSIM_52410.
- Androsta-1,4-diene-3,17-dione => 9alpha-Hydroxyandrosta-1,4-diene-3,17-dione. Androsta-1,4-diene-3,17-dione + 2 Reduced ferredoxin + 2 H+ + Oxygen <=> 9alpha-Hydroxyandrosta-1,4-diene-3,17-dione + 2 Oxidized ferredoxin + H2O (R09860, EC 1.14.15.30). Catalysed by 3-ketosteroid 9alpha-monooxygenase subunit A: MSIM_29510, MSIM_53050; 3-ketosteroid 9alpha-monooxygenase subunit B: hmp (MSIM_29080).
- 3-Hydroxy-9,10-secoandrosta-1,3,5(10)-triene-9,17-dione => 3,4-Dihydroxy-9,10-secoandrosta-1,3,5(10)-triene-9,17-dione. 3-Hydroxy-9,10-secoandrosta-1,3,5(10)-triene-9,17-dione + Reduced FMN + Oxygen <=> 3,4-Dihydroxy-9,10-secoandrosta-1,3,5(10)-triene-9,17-dione + FMN + H2O (R09819, EC 1.14.14.12). Catalysed by 3-hydroxy-9,10-secoandrosta-1,3,5(10)-triene-9,17-dione monooxygenase: MSIM_29090, MSIM_53010; 3-hydroxy-9,10-secoandrosta-1,3,5(10)-triene-9,17-dione monooxygenase reductase component: MSIM_29120.
- 3,4-Dihydroxy-9,10-secoandrosta-1,3,5(10)-triene-9,17-dione => 3-Hydroxy-5,9,17-trioxo-4,5:9,10-disecoandrosta-1(10),2-dien-4-oate. 3,4-Dihydroxy-9,10-secoandrosta-1,3,5(10)-triene-9,17-dione + Oxygen <=> 3-Hydroxy-5,9,17-trioxo-4,5:9,10-disecoandrosta-1(10),2-dien-4-oate (R04597, EC 1.13.11.25). Catalysed by 3,4-dihydroxy-9,10-secoandrosta-1,3,5(10)-triene-9,17-dione 4,5-dioxygenase: hsaC (MSIM_29110), MSIM_53020.
- 3-Hydroxy-5,9,17-trioxo-4,5:9,10-disecoandrosta-1(10),2-dien-4-oate => 3-[(3aS,4S,7aS)-7a-Methyl-1,5-dioxo-octahydro-1H-inden-4-yl]propanoate. 3-Hydroxy-5,9,17-trioxo-4,5:9,10-disecoandrosta-1(10),2-dien-4-oate + H2O <=> 3-[(3aS,4S,7aS)-7a-Methyl-1,5-dioxo-octahydro-1H-inden-4-yl]propanoate + (2Z,4Z)-2-Hydroxyhexa-2,4-dienoate (R09883, EC 3.7.1.17). Catalysed by 4,5:9,10-diseco-3-hydroxy-5,9,17-trioxoandrosta-1(10),2-diene-4-oate hydrolase: hsaD (MSIM_29100).
- 3-[(3aS,4S,7aS)-7a-Methyl-1,5-dioxo-octahydro-1H-inden-4-yl]propanoate => 3-[(3aS,4S,7aS)-7a-Methyl-1,5-dioxo-octahydro-1H-inden-4-yl]propanoyl-CoA. ATP + 3-[(3aS,4S,7aS)-7a-Methyl-1,5-dioxo-octahydro-1H-inden-4-yl]propanoate + CoA <=> AMP + Diphosphate + 3-[(3aS,4S,7aS)-7a-Methyl-1,5-dioxo-octahydro-1H-inden-4-yl]propanoyl-CoA (R10769, EC 6.2.1.41). Catalysed by HIP---CoA ligase: fadD3 (MSIM_29200), MSIM_32550.
- 3-[(3aS,4S,7aS)-7a-Methyl-1,5-dioxo-octahydro-1H-inden-4-yl]propanoyl-CoA <=> 3-[(3aS,4S,5R,7aS)-5-Hydroxy-7a-methyl-1-oxooctahydro-1H-inden-4-yl]propanoyl-CoA (R13475, EC 1.1.-.-). Catalysed by hydroxylacyl dehydrogenase: MSIM_29220.
- 3-[(3aS,4S,5R,7aS)-5-Hydroxy-7a-methyl-1-oxooctahydro-1H-inden-4-yl]propanoyl-CoA => (2E)-3-[(3aS,4S,5R,7aS)-5-Hydroxy-7a-methyl-1-oxooctahydro-1H-inden-4-yl]prop-2-enoyl-CoA. 3-[(3aS,4S,5R,7aS)-5-Hydroxy-7a-methyl-1-oxooctahydro-1H-inden-4-yl]propanoyl-CoA + Acceptor <=> (2E)-3-[(3aS,4S,5R,7aS)-5-Hydroxy-7a-methyl-1-oxooctahydro-1H-inden-4-yl]prop-2-enoyl-CoA + Reduced acceptor (R13476, EC 1.3.99.-). Catalysed by 5OH-HIP-CoA dehydrogenase: fadE33 (MSIM_29170); 5OH-HIP-CoA dehydrogenase: fadE30 (MSIM_29210).
- (2E)-3-[(3aS,4S,5R,7aS)-5-Hydroxy-7a-methyl-1-oxooctahydro-1H-inden-4-yl]prop-2-enoyl-CoA => 3-[(3aS,4S,5R,7aS)-5-Hydroxy-7a-methyl-1-oxooctahydro-1H-inden-4-yl]-3-hydroxypropanoyl-CoA. (2E)-3-[(3aS,4S,5R,7aS)-5-Hydroxy-7a-methyl-1-oxooctahydro-1H-inden-4-yl]prop-2-enoyl-CoA + H2O <=> 3-[(3aS,4S,5R,7aS)-5-Hydroxy-7a-methyl-1-oxooctahydro-1H-inden-4-yl]-3-hydroxypropanoyl-CoA (R13477, EC 4.2.1.-). Catalysed by enoyl-CoA hydratase: MSIM_22070, MSIM_35460.
- 3-[(3aS,4S,5R,7aS)-5-Hydroxy-7a-methyl-1-oxooctahydro-1H-inden-4-yl]-3-hydroxypropanoyl-CoA <=> 3-[(3aS,4S,5R,7aS)-5-Hydroxy-7a-methyl-1-oxooctahydro-1H-inden-4-yl]-3-oxopropanoyl-CoA (R13478). Catalysed by 3-hydroxyl acyl-CoA dehydrogenase: MSIM_29300.
- 3-[(3aS,4S,5R,7aS)-5-Hydroxy-7a-methyl-1-oxooctahydro-1H-inden-4-yl]-3-oxopropanoyl-CoA => Acetyl-CoA + (3aS,4S,5R,7aS)-5-Hydroxy-7a-methyl-1-oxooctahydro-1H-indene-4-carboxyl-CoA. 3-[(3aS,4S,5R,7aS)-5-Hydroxy-7a-methyl-1-oxooctahydro-1H-inden-4-yl]-3-oxopropanoyl-CoA + CoA <=> (3aS,4S,5R,7aS)-5-Hydroxy-7a-methyl-1-oxooctahydro-1H-indene-4-carboxyl-CoA + Acetyl-CoA (R13479, EC 2.3.1.16). Catalysed by acetyl-CoA acyltransferase: ltp1 (MSIM_05960), MSIM_12520, fadA6 (MSIM_29240), fadA5 (MSIM_29330), MSIM_31960, MSIM_37930.
- (3aS,4S,5R,7aS)-5-Hydroxy-7a-methyl-1-oxooctahydro-1H-indene-4-carboxyl-CoA <=> (7aS)-7a-Methyl-1,5-dioxo-2,3,5,6,7,7a-hexahydro-1H-indene-4-carboxyl-CoA (R13480). Catalysed by hydroxylacyl dehydrogenase: MSIM_29220; acyl-CoA dehydrogenase: MSIM_29250.
- (7aS)-7a-Methyl-1,5-dioxo-2,3,5,6,7,7a-hexahydro-1H-indene-4-carboxyl-CoA => (3R)-2-(2-carboxyethyl)-3-methyl-6-oxocyclohex-1-ene-1-carboxyl-CoA. (7aS)-7a-Methyl-1,5-dioxo-2,3,5,6,7,7a-hexahydro-1H-indene-4-carboxyl-CoA + H2O <=> (3R)-2-(2-carboxyethyl)-3-methyl-6-oxocyclohex-1-ene-1-carboxyl-CoA (R13481, EC 4.1.-.-). Catalysed by HIEC-CoA hydrolase: MSIM_29280.
- (3R)-2-(2-carboxyethyl)-3-methyl-6-oxocyclohex-1-ene-1-carboxyl-CoA => 9-Carboxy-6-methyl-3,7-dioxononanoyl-CoA. (3R)-2-(2-carboxyethyl)-3-methyl-6-oxocyclohex-1-ene-1-carboxyl-CoA + H2O <=> 9-Carboxy-6-methyl-3,7-dioxononanoyl-CoA (R13482, EC 4.1.-.-). Catalysed by COCHEA-CoA hydrolase alpha subunit: MSIM_29270; COCHEA-CoA hydrolase beta subunit: MSIM_29260.
- 9-Carboxy-6-methyl-3,7-dioxononanoyl-CoA => Acetyl-CoA + 7-Carboxy-4-methyl-5-oxoheptanoyl-CoA. 9-Carboxy-6-methyl-3,7-dioxononanoyl-CoA + CoA <=> 7-Carboxy-4-methyl-5-oxoheptanoyl-CoA + Acetyl-CoA (R13483, EC 2.3.1.16). Catalysed by acetyl-CoA acyltransferase: ltp1, MSIM_12520, fadA6, fadA5, MSIM_31960, MSIM_37930.
- 7-Carboxy-4-methyl-5-oxoheptanoyl-CoA => (2E)-7-Carboxy-4-methyl-5-oxohept-2-enoyl-CoA. 7-Carboxy-4-methyl-5-oxoheptanoyl-CoA + Acceptor <=> (2E)-7-Carboxy-4-methyl-5-oxohept-2-enoyl-CoA + Reduced acceptor (R13484, EC 1.3.99.-). Catalysed by acyl-CoA dehydrogenase: fadE31 (MSIM_29190); acyl-CoA dehydrogenase: fadE32 (MSIM_29180).
- (2E)-7-Carboxy-4-methyl-5-oxohept-2-enoyl-CoA => 7-Carboxy-3-hydroxy-4-methyl-5-oxoheptanoyl-CoA. (2E)-7-Carboxy-4-methyl-5-oxohept-2-enoyl-CoA + H2O <=> 7-Carboxy-3-hydroxy-4-methyl-5-oxoheptanoyl-CoA (R13485, EC 4.2.1.-). Catalysed by enoyl-CoA hydratase: MSIM_29850, echA13 (MSIM_35840).
- Delta4-Dafachronic acid => (25S)-3-Oxocholest-4-en-26-oyl-CoA. ATP + Delta4-Dafachronic acid + CoA <=> AMP + Diphosphate + (25S)-3-Oxocholest-4-en-26-oyl-CoA (R10770, EC 6.2.1.42). Catalysed by 3-oxocholest-4-en-26-oate---CoA ligase: MSIM_04310, fadD19 (MSIM_29610), MSIM_40420, MSIM_40500.
- (25S)-3-Oxocholest-4-en-26-oyl-CoA => 3-Oxocholest-4,24-dien-26-oyl-CoA. (25S)-3-Oxocholest-4-en-26-oyl-CoA + Acceptor <=> 3-Oxocholest-4,24-dien-26-oyl-CoA + Reduced acceptor (R13463, EC 1.3.99.-). Catalysed by 3-oxocholest-4-en-26-oyl-CoA dehydrogenase alpha subunit: fadE26 (MSIM_29690), MSIM_35420; 3-oxocholest-4-en-26-oyl-CoA dehydrogenase beta subunit: fadE27 (MSIM_29680), MSIM_35390.
- Cholest-4-en-3-one => (25R)-3-Oxocholest-4-en-26-oate. Cholest-4-en-3-one + 6 Reduced [2Fe-2S] ferredoxin + 3 Oxygen <=> (25R)-3-Oxocholest-4-en-26-oate + 6 Oxidized [2Fe-2S] ferredoxin + 4 H2O (R11361, EC 1.14.15.28). Catalysed by cholest-4-en-3-one 26-monooxygenase: cyp142 (MSIM_29590), MSIM_48400.
- (25R)-3-Oxocholest-4-en-26-oate => (25R)-3-Oxocholest-4-en-26-oyl-CoA. (25R)-3-Oxocholest-4-en-26-oate + ATP + CoA <=> (25R)-3-Oxocholest-4-en-26-oyl-CoA + AMP + Diphosphate (R13461, EC 6.2.1.42). Catalysed by 3-oxocholest-4-en-26-oate---CoA ligase: MSIM_04310, fadD19, MSIM_40420, MSIM_40500.
- (25R)-3-Oxocholest-4-en-26-oyl-CoA <=> (25S)-3-Oxocholest-4-en-26-oyl-CoA (R13462, EC 5.1.99.4). Catalysed by alpha-methylacyl-CoA racemase: far (MSIM_32600), mcr (MSIM_38010).
- Cholesterol => Cholest-4-en-3-one. Cholesterol + NAD+ <=> Cholest-4-en-3-one + NADH + H+ (R09920, EC 1.1.1.145, 5.3.3.1). Catalysed by 3beta-hydroxy-Delta5-steroid dehydrogenase / steroid Delta-isomerase: MSIM_37390.
- 5-Androstene-3,17-dione <=> Androstenedione (R09955, EC 5.3.3.1). Catalysed by steroid Delta-isomerase: MSIM_29530, MSIM_30160, MSIM_39510.
- 3,24-Dioxocholest-4-en-26-oyl-CoA => Propanoyl-CoA + 3-Oxochol-4-en-24-oyl-CoA. 3,24-Dioxocholest-4-en-26-oyl-CoA + CoA <=> 3-Oxochol-4-en-24-oyl-CoA + Propanoyl-CoA (R13467, EC 2.3.1.16). Catalysed by acetyl-CoA acyltransferase: ltp1, MSIM_12520, fadA6, fadA5, MSIM_31960, MSIM_37930.
- 3-Oxochol-4-en-24-oyl-CoA => 3-Oxochol-4,22-dien-24-oyl-CoA. 3-Oxochol-4-en-24-oyl-CoA + Acceptor <=> 3-Oxochol-4,22-dien-24-oyl-CoA + Reduced acceptor (R13468, EC 1.3.99.-). Catalysed by 3-oxochol-4-en-24-oyl-CoA dehydrogenase: fadE34 (MSIM_29040).
- 3-Oxochol-4,22-dien-24-oyl-CoA => (22S)-Hydroxy-3-oxochol-4-en-24-oyl-CoA. 3-Oxochol-4,22-dien-24-oyl-CoA + H2O <=> (22S)-Hydroxy-3-oxochol-4-en-24-oyl-CoA (R13469). Catalysed by 3-oxochol-4,22-dien-24-oyl-CoA hydratase (S-form): MSIM_29410.
- (22S)-Hydroxy-3-oxochol-4-en-24-oyl-CoA => 3,22-Dioxochol-4-en-24-oyl-CoA. (22S)-Hydroxy-3-oxochol-4-en-24-oyl-CoA + NAD+ <=> 3,22-Dioxochol-4-en-24-oyl-CoA + NADH + H+ (R13470, EC 1.1.1.-). Catalysed by (22S)-hydroxy-3-oxochol-4-en-24-oyl-CoA dehydrogenase: MSIM_29710.
- 3,22-Dioxochol-4-en-24-oyl-CoA => Acetyl-CoA + 3-Oxopregnene-20-carboxyl-CoA. 3,22-Dioxochol-4-en-24-oyl-CoA + CoA <=> 3-Oxopregnene-20-carboxyl-CoA + Acetyl-CoA (R13471, EC 2.3.1.16). Catalysed by acetyl-CoA acyltransferase: ltp1, MSIM_12520, fadA6, fadA5, MSIM_31960, MSIM_37930.
- 3-Oxopregnene-20-carboxyl-CoA => 3-Oxo-4,17-pregnadiene-20-carboxyl-CoA. 3-Oxopregnene-20-carboxyl-CoA + Acceptor <=> 3-Oxo-4,17-pregnadiene-20-carboxyl-CoA + Reduced acceptor (R13472). Catalysed by 3-oxo-4-pregnene-20-carboxyl-CoA dehydrogenase alpha subunit: fadE28 (MSIM_29350); 3-oxo-4-pregnene-20-carboxyl-CoA dehydrogenase beta subunit: fadE29 (MSIM_29360).
- 3-Oxo-4,17-pregnadiene-20-carboxyl-CoA => 17-Hydroxy-3-oxo-4-pregnene-20-carboxyl-CoA. 3-Oxo-4,17-pregnadiene-20-carboxyl-CoA + H2O <=> 17-Hydroxy-3-oxo-4-pregnene-20-carboxyl-CoA (R13473, EC 4.2.1.-). Catalysed by 3-oxo-4,17-pregnadiene-20-carboxyl-CoA hydratase alpha subunit: MSIM_29370; 3-oxo-4,17-pregnadiene-20-carboxyl-CoA hydratase beta subunit: MSIM_29380.
- 17-Hydroxy-3-oxo-4-pregnene-20-carboxyl-CoA => Propanoyl-CoA + Androstenedione. 17-Hydroxy-3-oxo-4-pregnene-20-carboxyl-CoA <=> Androstenedione + Propanoyl-CoA (R13474, EC 4.1.3.-). Catalysed by 17-hydroxy-3-oxo-4-pregnene-20-carboxyl-CoA lyase: ltp2 (MSIM_29390).

The pathway described above: Steroid degradation - Mycobacterium simiae
KEGG pathway msim00984
Class: Metabolism > Xenobiotics biodegradation and metabolism
